# Nitrogen metabolism - Staphylococcus simiae
KEGG pathway ssim00910
Organism: Staphylococcus simiae (Prokaryotes > Bacteria > Bacilli > Staphylococcus)
Genes are placed on KEGG's reference pathway by orthology. The organism may not use every step.
Class: Metabolism > Energy metabolism

Assimilatory nitrate reduction, nitrate => ammonia (module M00531, partly present)
(1) Nitrate <=> Nitrite. Nitrite + Acceptor + H2O <=> Nitrate + Reduced acceptor (R00798, EC 1.7.99.-). Catalysed by nitrate reductase / nitrite oxidoreductase, alpha subunit: narG (SAMEA4384339_2232); nitrate reductase / nitrite oxidoreductase, beta subunit: narH (SAMEA4384339_2231); nitrate reductase gamma subunit: narI (SAMEA4384339_2229).
(2) Nitrite => Ammonia. Ammonia + 3 NAD+ + 2 H2O <=> Nitrite + 3 NADH + 3 H+ (R00787, EC 1.7.1.4). Catalysed by nitrite reductase [NAD(P)H] small subunit: nasE (SAMEA4384339_2234); nitrite reductase [NAD(P)H] large subunit: nasD (SAMEA4384339_2235). Alternatively: Ammonia + 3 NADP+ + 2 H2O <=> Nitrite + 3 NADPH + 3 H+ (R00789, EC 1.7.1.4). Catalysed by nitrite reductase [NAD(P)H] small subunit: nasE; nitrite reductase [NAD(P)H] large subunit: nasD.

Further reactions
  Nitrate => Nitrite. Nitrate + Hydroquinone <=> Nitrite + Quinone + H2O (R09497, EC 1.7.5.1). Catalysed by nitrate reductase / nitrite oxidoreductase, alpha subunit: narG; nitrate reductase / nitrite oxidoreductase, beta subunit: narH; nitrate reductase gamma subunit: narI.
  Carbamoyl phosphate => Carbamate. ATP + Carbamate <=> ADP + Carbamoyl phosphate (R01395, EC 2.7.2.2). Catalysed by carbamate kinase: arcC1 (SAMEA4384339_0074), arcC (SAMEA4384339_0266).
  Ammonia => L-Glutamine. ATP + L-Glutamate + Ammonia <=> ADP + Orthophosphate + L-Glutamine (R00253, EC 6.3.1.2). Catalysed by glutamine synthetase: glnA (SAMEA4384339_1193).
  L-Glutamate <=> Ammonia. L-Glutamate + NAD+ + H2O <=> 2-Oxoglutarate + Ammonia + NADH + H+ (R00243, EC 1.4.1.2). Catalysed by glutamate dehydrogenase: gluD (SAMEA4384339_0816).
  L-Glutamate <=> Ammonia. L-Glutamate + NADP+ + H2O <=> 2-Oxoglutarate + Ammonia + NADPH + H+ (R00248, EC 1.4.1.13). Catalysed by glutamate synthase (NADPH) large chain: gltB_1 (SAMEA4384339_0390); glutamate synthase (NADPH) small chain: gltD (SAMEA4384339_0391).
  L-Glutamine => L-Glutamate. 2 L-Glutamate + NADP+ <=> L-Glutamine + 2-Oxoglutarate + NADPH + H+ (R00114, EC 1.4.1.13). Catalysed by glutamate synthase (NADPH) large chain: gltB_1; glutamate synthase (NADPH) small chain: gltD.
  2-Nitropropane => Nitrite. Ethylnitronate + Oxygen + Reduced FMN <=> Acetaldehyde + Nitrite + FMN + H2O (R00025, EC 1.13.12.16). Catalysed by nitronate monooxygenase: SAMEA4384339_0779.
